UMP biosynthesis via salvage pathway in Bifidobacterium tsurumiense

Class: Pyrimidine metabolism. Proteins placed by automatic annotation (unreviewed entries).

Sub-pathway: UMP from uracil
Step 1 of 1: uracil phosphoribosyltransferase (EC 2.4.2.9). Genes: upp (BITS_1370, A0A087E923)
  UMP + diphosphate = 5-phospho-alpha-D-ribose 1-diphosphate + uracil [RHEA:13017]
